One subsystem of EMBL GEMs Actinokineospora inagensis DSM 44258, a genome-scale metabolic model of Actinokineospora inagensis DSM 44258: 4 reactions and 2 genes.
The model file names no subsystems; reactions are grouped by the subsystem or pathway that their identifiers have in BiGG, VMH, KEGG or MetaCyc, so a group may be only a fragment of its pathway.

- 2 Glyoxylate + H+ => 2-Hydroxy-3-oxopropanoate + CO2 in the cytosol. Glyoxalate carboligase (EC 4.1.1.47), no gene assigned.
- ATP + (R)-Glycerate => 3-Phospho-D-glycerate + ADP + H+ in the cytosol. Glycerate kinase (EC 2.7.1.31), encoded by WP_026421434.1.
- Glyoxylate + H+ + NADH => Glycolate + NAD+ in the cytosol. Glycolate dehydrogenase (NAD) (EC 1.1.1.79), encoded by WP_026425422.1.
- Glyoxylate + H+ + NADPH => Glycolate + NADP+ in the cytosol. Glycolate dehydrogenase (NADP) (EC 1.1.1.79), encoded by WP_026425422.1.

Genes: WP_026421434.1, WP_026425422.1

Subsystem: Glyoxylate Metabolism